Organism: Hathewaya proteolytica DSM 3090. Proteins placed by automatic annotation (unreviewed entries).

Sub-pathway: L-tryptophan from chorismate
Step 1 of 5: anthranilate synthase (EC 4.1.3.27). Genes: trpE (SAMN02745248_00353, A0A1M6K6T4)
  chorismate + L-glutamine = anthranilate + pyruvate + L-glutamate + H(+) [RHEA:21732]
Step 2 of 5: anthranilate phosphoribosyltransferase (EC 2.4.2.18). Genes: trpD (SAMN02745248_00354, A0A1M6K6X2)
  N-(5-phospho-beta-D-ribosyl)anthranilate + diphosphate = 5-phospho-alpha-D-ribose 1-diphosphate + anthranilate [RHEA:11768]
Step 3 of 5: phosphoribosylanthranilate isomerase (EC 5.3.1.24). Genes: trpF (SAMN02745248_00356, A0A1M6K6Q5)
  N-(5-phospho-beta-D-ribosyl)anthranilate = 1-(2-carboxyphenylamino)-1-deoxy-D-ribulose 5-phosphate [RHEA:21540]
Step 4 of 5: indole-3-glycerol-phosphate synthase (EC 4.1.1.48). Genes: SAMN02745248_00355 (A0A1M6K6J6)
  1-(2-carboxyphenylamino)-1-deoxy-D-ribulose 5-phosphate + H(+) = (1S,2R)-1-C-(indol-3-yl)glycerol 3-phosphate + CO2 + H2O [RHEA:23476]
Step 5 of 5: tryptophan synthase (EC 4.2.1.20). Genes: trpB (SAMN02745248_00357, A0A1M6K6T2), trpA (SAMN02745248_00358, A0A1M6K709), trpB (SAMN02745248_01102, A0A1M6MPZ1)
  (1S,2R)-1-C-(indol-3-yl)glycerol 3-phosphate + L-serine = D-glyceraldehyde 3-phosphate + L-tryptophan + H2O [RHEA:10532]

Pathway: L-tryptophan biosynthesis (amino-acid biosynthesis) in Hathewaya proteolytica DSM 3090.
